Organism: Erwinia billingiae Eb661. Proteins placed by automatic annotation (unreviewed entries).

Sub-pathway: 4-amino-4-deoxy-alpha-L-arabinose undecaprenyl phosphate from UDP-4-deoxy-4-formamido-beta-L-arabinose and undecaprenyl phosphate
Step 1 of 2: undecaprenyl-phosphate 4-deoxy-4-formamido-L-arabinose transferase (EC 2.4.2.53). Genes: arnC (EbC_12120, D8MPI6)
  UDP-4-deoxy-4-formamido-beta-L-arabinose + di-trans,octa-cis-undecaprenyl phosphate = 4-deoxy-4-formamido-alpha-L-arabinopyranosyl di-trans,octa-cis-undecaprenyl phosphate + UDP [RHEA:27722]
Step 2 of 2: 4-deoxy-4-formamido-L-arabinose-phosphoundecaprenol deformylase (EC 3.5.1.n3). Genes: arnD (EbC_12140, D8MPI8)
  4-deoxy-4-formamido-alpha-L-arabinopyranosyl di-trans,octa-cis-undecaprenyl phosphate + H2O = 4-amino-4-deoxy-alpha-L-arabinopyranosyl di-trans,octa-cis-undecaprenyl phosphate + formate [RHEA:27734]

Pathway: 4-amino-4-deoxy-alpha-L-arabinose undecaprenyl phosphate biosynthesis (glycolipid biosynthesis) in Erwinia billingiae Eb661.
